Stachyose biosynthesis

Organism: Lolium perenne
Source: Plant Reactome R-LPR-1119417; GO: stachyose biosynthetic process (GO:0033532)

Inferred computationally, by protein orthology, from the curated rice pathway; names of forms and residue numbers follow that pathway's proteins.

Parent pathway: Carbohydrate metabolism

Steps:

Reaction 1: stachyose synthase
galactinol + raffinose -> myo-inositol + stachyose
Takes place in: cytosol
Catalyst: LOC127293915, hydrolase activity, hydrolyzing O-glycosyl compounds (EC 3.2.1)
Where:
  galactinol = alpha-D-galactosyl-(1->3)-1D-myo-inositol

Genes (1): LOC127293915